Pathway: Fructose and mannose metabolism - Mycobacterium cookii
KEGG pathway mcoo00051
Organism: Mycobacterium cookii (Prokaryotes > Bacteria > Actinomycetota > Mycobacterium)
Genes are placed on KEGG's reference pathway by orthology. The organism may not use every step.
Class: Metabolism > Carbohydrate metabolism

GDP-Man biosynthesis, Fru-6P => GDP-Man (module M01000, complete in this genome):
Step 1: D-Fructose 6-phosphate <=> D-Mannose 6-phosphate. D-Mannose 6-phosphate <=> D-Fructose 6-phosphate (R00772, EC 5.3.1.8). Catalysed by mannose-6-phosphate isomerase: manA (MCOO_44700).
Step 2: D-Mannose 6-phosphate <=> D-Mannose 1-phosphate (R01818, EC 5.4.2.8). Catalysed by phosphomannomutase: pmmB (MCOO_44080), manB (MCOO_44680).
Step 3: D-Mannose 1-phosphate => GDP-mannose. GTP + D-Mannose 1-phosphate <=> Diphosphate + GDP-mannose (R00885, EC 2.7.7.13). Catalysed by mannose-1-phosphate guanylyltransferase: rmlA2 (MCOO_44610).

Further reactions:
D-Fructose => D-Fructose 6-phosphate. ATP + D-Fructose <=> ADP + D-Fructose 6-phosphate (R00760, EC 2.7.1.4). Catalysed by fructokinase: MCOO_22900.
D-Fructose 6-phosphate => D-Fructose 1,6-bisphosphate. ATP + D-Fructose 6-phosphate <=> ADP + D-Fructose 1,6-bisphosphate (R00756, EC 2.7.1.11). Catalysed by 6-phosphofructokinase 2: pfkB (MCOO_35550); ATP-dependent phosphofructokinase / diphosphate-dependent phosphofructokinase: pfkA (MCOO_49270).
D-Fructose 1,6-bisphosphate => D-Fructose 6-phosphate. D-Fructose 1,6-bisphosphate + H2O <=> D-Fructose 6-phosphate + Orthophosphate (R00762, EC 3.1.3.11). Catalysed by fructose-1,6-bisphosphatase II: glpX (MCOO_20420).
D-Fructose 6-phosphate <=> D-Fructose 1,6-bisphosphate. Diphosphate + D-Fructose 6-phosphate <=> Orthophosphate + D-Fructose 1,6-bisphosphate (R00764, EC 2.7.1.90). Catalysed by ATP-dependent phosphofructokinase / diphosphate-dependent phosphofructokinase: pfkA.
D-Fructose 1,6-bisphosphate <=> D-Glyceraldehyde 3-phosphate. D-Fructose 1,6-bisphosphate <=> Glycerone phosphate + D-Glyceraldehyde 3-phosphate (R01068, EC 4.1.2.13). Catalysed by fructose-bisphosphate aldolase, class I: MCOO_47950; fructose-bisphosphate aldolase, class II: fba (MCOO_37490).
D-Glyceraldehyde 3-phosphate <=> Glycerone phosphate (R01015, EC 5.3.1.1). Catalysed by triosephosphate isomerase (TIM): tpiA (MCOO_04810).
D-Fructose 1-phosphate <=> Glycerone phosphate + D-Glyceraldehyde (R02568, EC 4.1.2.13). Catalysed by fructose-bisphosphate aldolase, class I: MCOO_47950; fructose-bisphosphate aldolase, class II: fba.
D-Sorbitol <=> D-Fructose. D-Sorbitol + NAD+ <=> D-Fructose + NADH + H+ (R00875, EC 1.1.1.14). Catalysed by L-iditol 2-dehydrogenase: MCOO_34810.
L-Fuculose 1-phosphate => (S)-Lactaldehyde + Glycerone phosphate. L-Fuculose 1-phosphate <=> Glycerone phosphate + (S)-Lactaldehyde (R02262, EC 4.1.2.17). Catalysed by L-fuculose-phosphate aldolase: fucA (MCOO_42210).
D-Allose 6-phosphate <=> D-Allulose 6-phosphate (R09030, EC 5.3.1.6). Catalysed by ribose 5-phosphate isomerase B: rpiB (MCOO_15360).
L-Fucose => L-Fucono-1,5-lactone. L-Fucose + NAD+ <=> L-Fucono-1,5-lactone + NADH + H+ (R08926, EC 1.1.1.122). Catalysed by D-threo-aldose 1-dehydrogenase: MCOO_21310.
Mannitol <=> D-Fructose. Mannitol + NAD+ <=> D-Fructose + NADH + H+ (R00868, EC 1.1.1.67). Catalysed by mannitol 2-dehydrogenase: mtlD (MCOO_22870), MCOO_22890.

Modules complete in this genome:
GDP-Man biosynthesis, Fru-6P => GDP-Man (M01000)
